Organism: Pseudomonas mosselii. Proteins placed by automatic annotation (unreviewed entries).

Member: glycine hydroxymethyltransferase (EC 2.1.2.1). Genes: glyA (FEM01_10150, A0A5R8Z7U3), glyA (FEM01_08890, A0A5R8ZCS1)
  (6R)-5,10-methylene-5,6,7,8-tetrahydrofolate + glycine + H2O = (6S)-5,6,7,8-tetrahydrofolate + L-serine [RHEA:15481]
Member: methylenetetrahydrofolate reductase (NADH) (EC 1.5.1.54); methylenetetrahydrofolate reductase [NAD(P)H] (EC 1.5.1.20). Genes: FEM01_12390 (A0A5R8Z329), metF (FEM01_09730, A0A5R8ZA85)
  (6S)-5-methyl-5,6,7,8-tetrahydrofolate + NAD(+) = (6R)-5,10-methylene-5,6,7,8-tetrahydrofolate + NADH + H(+) [RHEA:19821]
Member: methylenetetrahydrofolate dehydrogenase (NADP(+)) (EC 1.5.1.5); methenyltetrahydrofolate cyclohydrolase (EC 3.5.4.9). Genes: folD (FEM01_18445, A0A5R8YT83)
  (6R)-5,10-methylene-5,6,7,8-tetrahydrofolate + NADP(+) = (6R)-5,10-methenyltetrahydrofolate + NADPH [RHEA:22812]
  (6R)-5,10-methenyltetrahydrofolate + H2O = (6R)-10-formyltetrahydrofolate + H(+) [RHEA:23700]
Member: methenyltetrahydrofolate cyclohydrolase (EC 3.5.4.9); methylenetetrahydrofolate dehydrogenase (NADP(+)) (EC 1.5.1.5). Genes: folD (FEM01_22980, A0A5R8YKD5)
  (6R)-5,10-methenyltetrahydrofolate + H2O = (6R)-10-formyltetrahydrofolate + H(+) [RHEA:23700]
  (6R)-5,10-methylene-5,6,7,8-tetrahydrofolate + NADP(+) = (6R)-5,10-methenyltetrahydrofolate + NADPH [RHEA:22812]

Pathway: tetrahydrofolate interconversion (one-carbon metabolism) in Pseudomonas mosselii.
